A KEGG organism pathway
Organism: Atlantibacter subterraneus (Prokaryotes > Bacteria > Enterobacteria > Atlantibacter)
Derived from the reference map by orthology, which does not show that the pathway is active here.

Genes:
- NLZ15_12920: DNA polymerase III subunit theta [K02345; EC 2.7.7.7]
- dnaQ (NLZ15_17750): DNA polymerase III subunit epsilon [K02342; EC 2.7.7.7]
- dnaE (NLZ15_17900): DNA polymerase III subunit alpha [K02337; EC 2.7.7.7]
- dnaX (NLZ15_05670): DNA polymerase III subunit gamma/tau [K02343; EC 2.7.7.7]
- holB (NLZ15_08940): DNA polymerase III subunit delta' [K02341; EC 2.7.7.7]
- holA (NLZ15_06890): DNA polymerase III subunit delta [K02340; EC 2.7.7.7]
- NLZ15_19135: DNA polymerase III subunit psi [K02344; EC 2.7.7.7]
- holC (NLZ15_02495): DNA polymerase III subunit chi [K02339; EC 2.7.7.7]
- dnaN (NLZ15_00010): DNA polymerase III subunit beta [K02338; EC 2.7.7.7]
- NLZ15_17495: AAA family ATPase [K02314; EC 5.6.2.3]
- dnaB (NLZ15_20590): replicative DNA helicase [K02314; EC 5.6.2.3]
- dnaG (NLZ15_18740): DNA primase [K02316; EC 2.7.7.101]
- ssb1 (NLZ15_20555): single-stranded DNA-binding protein SSB1 [K03111]
- rnhA (NLZ15_17755): ribonuclease HI [K03469; EC 3.1.26.4]
- rnhB (NLZ15_17905): ribonuclease HII [K03470; EC 3.1.26.4]
- polA (NLZ15_22070): DNA polymerase I [K02335; EC 2.7.7.7]
- ligA (NLZ15_15860): NAD-dependent DNA ligase LigA [K01972; EC 6.5.1.2]
- ligB (NLZ15_21885): NAD-dependent DNA ligase LigB [K01972; EC 6.5.1.2]

Name of this pathway: DNA replication - Atlantibacter subterraneus
KEGG pathway asub03030
Class: Genetic Information Processing > Replication and repair

A complex network of interacting proteins and enzymes is required for DNA replication. Generally, DNA replication follows a multistep enzymatic pathway. At the DNA replication fork, a DNA helicase (DnaB or MCM complex) precedes the DNA synthetic machinery and unwinds the duplex parental DNA in cooperation with the SSB or RPA. On the leading strand, replication occurs continuously in a 5 to 3 direction, whereas on the lagging strand, DNA replication occurs discontinuously by synthesis and joining of short Okazaki fragments. In prokaryotes, the leading strand replication apparatus consists of a DNA polymerase (pol III core), a sliding clamp (beta), and a clamp loader (gamma delta complex). The DNA primase (DnaG) is needed to form RNA primers. Normally, during replication of the lagging-strand DNA template, an RNA primer is removed either by an RNase H or by the 5 to 3 exonuclease activity of DNA pol I, and the DNA ligase joins the Okazaki fragments. In eukaryotes, three DNA polymerases (alpha, delta, and epsilon) have been identified. DNA primase forms a permanent complex with DNA polymerase alpha. PCNA and RFC function as a clamp and a clamp loader. FEN 1 and RNase H1 remove the RNA from the Okazaki fragments and DNA ligase I joins the DNA.
